Pathway: Sulfur metabolism - Alistipes onderdonkii subsp. vulgaris
KEGG pathway aok00920
Organism: Alistipes onderdonkii subsp. vulgaris (Prokaryotes > Bacteria > Bacteroidota > Alistipes)
The steps and any description are KEGG's general ones. This genome's genes are matched to them by orthology.
Class: Metabolism > Energy metabolism

Sulfur is an essential element for life and the metabolism of organic sulfur compounds plays an important role in the global sulfur cycle. Sulfur occurs in various oxidation states ranging from +6 in sulfate to -2 in sulfide (H2S). Sulfate reduction can occur in both an energy consuming assimilatory pathway and an energy producing dissimilatory pathway. The assimilatory pathway, which is found in a wide range of organisms, produces reduced sulfur compounds for the biosynthesis of S-containing amino acids and does not lead to direct excretion of sulfide. In the dissimilatory pathway, which is restricted to obligatory anaerobic bacterial and archaeal lineages, sulfate (or sulfur) is the terminal electron acceptor of the respiratory chain producing large quantities of inorganic sulfide. Both pathways start from the activation of sulfate by reaction with ATP to form adenylyl sulfate (APS). In the assimilatory pathway APS is converted to 3'-phosphoadenylyl sulfate (PAPS) and then reduced to sulfite, and sulfite is further reduced to sulfide by the assimilatory sulfite reductase. In the dissimilatory pathway APS is directly reduced to sulfite, and sulfite is further reduced to sulfide by the dissimilatory sulfite reductase. The capacity for oxidation of sulfur is quite widespread among bacteria and archaea, comprising phototrophs and chemolithoautotrophs. The SOX (sulfur-oxidation) system is a well-known sulfur oxidation pathway and is found in both photosynthetic and non-photosynthetic sulfur-oxidizing bacteria. Green sulfur bacteria and purple sulfur bacteria carry out anoxygenic photosynthesis with reduced sulfur compounds such as sulfide and elemental sulfur, as well as thiosulfate (in some species with the SOX system), as the electron donor for photoautotrophic growth. In some chemolithoautotrophic sulfur oxidizers (such as Thiobacillus denitrificans), it has been suggested that dissimilatory sulfur reduction enzymes operate in the reverse direction, forming a sulfur oxidation pathway from sulfite to APS and then to sulfate.

Reactions:
* 3'-Phosphoadenylyl sulfate => Adenylyl sulfate. 3'-Phosphoadenylyl sulfate + H2O <=> Adenylyl sulfate + Orthophosphate (R00508, EC 3.1.3.7). Catalysed by 3'(2'), 5'-bisphosphate nucleotidase: A3BBH6_22270; bifunctional oligoribonuclease and PAP phosphatase NrnA: A3BBH6_11720.
* L-Homoserine => O-Succinyl-L-homoserine. Succinyl-CoA + L-Homoserine <=> CoA + O-Succinyl-L-homoserine (R01777, EC 2.3.1.46). Catalysed by homoserine O-acetyltransferase/O-succinyltransferase: metX (A3BBH6_28630).
